Organism: Brachyspira pilosicoli 95/1000. Proteins placed by automatic annotation (unreviewed entries).

Sub-pathway: (S)-lactate from pyruvate
Step 1 of 1: L-lactate dehydrogenase (EC 1.1.1.27). Genes: ldh (BP951000_2248, D8IA91)
  (S)-lactate + NAD(+) = pyruvate + NADH + H(+) [RHEA:23444]

Pathway: pyruvate fermentation to lactate (fermentation) in Brachyspira pilosicoli 95/1000.
